Pathway: Cyanoamino acid metabolism - Methylorubrum sp. GM97
KEGG pathway metq00460
Organism: Methylorubrum sp. GM97 (Prokaryotes > Bacteria > Alphaproteobacteria > Methylorubrum)
Projected from a reference pathway through KEGG orthologs, so not all of it need apply to this organism.
Only part of this genome's gene assignments is listed here.
Class: Metabolism > Metabolism of other amino acids

## Reactions
Formamide => Ammonia. Formamide + H2O <=> Formate + Ammonia (R00524, EC 3.5.1.49). Catalysed by formamidase: amiF (MSPGM_17390).
L-Asparagine => L-Aspartate. L-Asparagine + H2O <=> L-Aspartate + Ammonia (R00485, EC 3.5.1.1). Catalysed by L-asparaginase: ansA (MSPGM_07450).
Dhurrin => (S)-4-Hydroxymandelonitrile. Dhurrin + H2O <=> (S)-4-Hydroxymandelonitrile + beta-D-Glucose (R10035, EC 3.2.1.21). Catalysed by beta-glucosidase: MSPGM_24600.
Prunasin => Mandelonitrile. Prunasin + H2O <=> Mandelonitrile + D-Glucose (R02558, EC 3.2.1.21). Catalysed by beta-glucosidase: MSPGM_24600.
Amygdalin => Prunasin. Prunasin + D-Glucose <=> Amygdalin + H2O (R02985, EC 3.2.1.21). Catalysed by beta-glucosidase: MSPGM_24600.
Lotaustralin => (2R)-2-Hydroxy-2-methylbutanenitrile. Lotaustralin + H2O <=> (2R)-2-Hydroxy-2-methylbutanenitrile + beta-D-Glucose (R10039, EC 3.2.1.21). Catalysed by beta-glucosidase: MSPGM_24600.
Linamarin => Acetone cyanohydrin. Linamarin + H2O <=> Acetone cyanohydrin + beta-D-Glucose (R10040, EC 3.2.1.21). Catalysed by beta-glucosidase: MSPGM_24600.
